Protoheme biosynthesis in Leishmania panamensis

Class: Porphyrin-containing compound metabolism. Proteins placed by automatic annotation (unreviewed entries).

Other members. Genes: LPMP_171430 (A0A088S6N3)
